Organism: Sorghum bicolor
Source: SorghumBicolorCyc table of 20230103 (computationally predicted pathway/genome database)

Steps:
1. L-tyrosine + 2-oxoglutarate <=> 3-(4-hydroxyphenyl)pyruvate + L-glutamate (EC 2.6.1.1, 2.6.1.57, 2.6.1.5, 2.6.1.27)
   enzyme: tyrosine aminotransferase, encoded by Sobic.003G045600, Sobic.005G200300
2. 3-(4-hydroxyphenyl)pyruvate + dioxygen => CO2 + homogentisate (EC 1.13.11.27)
   enzyme: 4-hydroxyphenylpyruvate dioxygenase, encoded by Sobic.004G053700, Sobic.002G104200, Sobic.002G105600
3. dioxygen + homogentisate => H+ + 4-maleyl-acetoacetate (EC 1.13.11.5)
   enzyme: homogentisate oxygenase, encoded by Sobic.010G001600
4. 4-maleyl-acetoacetate => 4-fumaryl-acetoacetate (EC 5.2.1.2)
   enzyme: maleylacetoacetate isomerase, encoded by Sobic.004G182800
5. 4-fumaryl-acetoacetate + H2O => fumarate + acetoacetate + H+ (EC 3.7.1.2)
   enzyme: fumarylacetoacetate hydrolase, encoded by Sobic.004G080100

Genes (8): Sobic.003G045600, Sobic.005G200300, Sobic.004G053700, Sobic.002G104200, Sobic.002G105600, Sobic.010G001600, Sobic.004G182800, Sobic.004G080100

Pathway name: L-tyrosine degradation I

Identifier: TYRFUMCAT-PWY
Synonyms: tyrosine fumarate catabolism
Pathway class: L-tyrosine Degradation
Evidence in the reference record: computational

Summary (from the reference record of this pathway):
This pathway of L-tyrosine degradation has been characterized in mammals, some bacteria, and the fungi Aspergillus nidulans and Aspergillus fumigatus [PMID 9734339, 7568087, 15262943, 19028908] and reviewed in [PMID 15581571] and [PMID 11567547]. L-Phenylalanine degradation shares this pathway after its initial hydroxylation to L-tyrosine (see MetaCyc pathway L-phenylalanine degradation I (aerobic)). Aspergillus nidulans also degrades phenylacetate via 2-hydroxyphenylacetate to homogentisate using this pathway [PMID 7673153]. The pathway ends in intermediates of central metabolism, as indicated by the pathway links. Deficiencies of enzymes in this pathway have been associated with several human genetic disorders (as indicated in the comments for the individual enzymes in this pathway). Homogentisate is a central intermediate. In addition to being further catabolized, it can also be a biosynthetic precursor for melanins (in [PMID 8071207]), and is used by higher plants in the biosynthesis of plastoquinone and tocopherols (in [PMID 15157070] and reviewed in [PMID 15581571]) (see MetaCyc pathways plastoquinol-9 biosynthesis I and vitamin E biosynthesis (tocopherols)).

This pathway does not occur in Escherichia coli and Salmonella, which cannot utilize L-tyrosine as a carbon and energy source (McFall, E. and Newman E. G. in [Neidhardt87]). The pathway is also lacking in the yeast Saccharomyces cerevisiae which uses a limited number of carbon sources for growth, but can use most amino acids as sole nitrogen source (in [PMID 15933030]) (see MetaCyc pathways L-phenylalanine degradation II (anaerobic) and L-phenylalanine degradation III).

A variation of this pathway has been reported in some Gram positive bacteria that can degrade L-tyrosine via 2,5-dihydroxyphenylacetate (homoprotocatechuate), rather than homogentisate, to pyruvate and succinate [PMID 931949, 20216]. Another variation has been shown in the gram positive bacterium Nocardia sp. 239 which can degrade L-tyrosine to homogentisate via p-hydroxyphenylpyruvate, p-hydroxyphenylacetaldehyde, and p-hydroxyphenylacetate. D- and L-phenylalanine were similarly degraded by this organism via the corresponding non-hydroxylated compounds [deBoer88a]. There is also evidence that the yeast Yarrowia lipolytica can degrade tyrosine to homogentisate through these intermediates [PMID 11472920]. Among the archaea, however, there is little information regarding aromatic amino acid degradation, even in the well studied hyperthermophile Pyrococcus furiosus (in [PMID 15803651]), although a preliminary pathway has been proposed [PMID 8206994].
